Glycogen biosynthesis in Micromonospora coriariae

Class: Glycan biosynthesis. Proteins placed by automatic annotation (unreviewed entries).

Member: glucose-1-phosphate adenylyltransferase (EC 2.7.7.27). Genes: glgC (GA0070607_0613, A0A1C4UGR1)
  alpha-D-glucose 1-phosphate + ATP + H(+) = ADP-alpha-D-glucose + diphosphate [RHEA:12120]
Other members. Genes: glgB (GA0070607_0623, A0A1C4UGW6)
